XMP biosynthesis via de novo pathway in Henriciella algicola

Class: Purine metabolism. Proteins placed by automatic annotation (unreviewed entries).

Sub-pathway: XMP from IMP
Step 1 of 1: IMP dehydrogenase (EC 1.1.1.205). Genes: guaB (D1222_09745, A0A399RB49)
  IMP + NAD(+) + H2O = XMP + NADH + H(+) [RHEA:11708]
